# Glutathione metabolism - Myxococcus faecalis
KEGG pathway mfae00480
Organism: Myxococcus faecalis (Prokaryotes > Bacteria > Myxococcota > Myxococcus)
Genes are placed on KEGG's reference pathway by orthology. The organism may not use every step.
Only part of this genome's gene assignments is listed here.
Class: Metabolism > Metabolism of other amino acids

Reactions:
gamma-L-Glutamyl-L-cysteine => Glutathione. ATP + gamma-L-Glutamyl-L-cysteine + Glycine <=> ADP + Orthophosphate + Glutathione (R00497, EC 6.3.2.3). Catalysed by glutathione synthase: gshB (VZP55_10835).
Glutathione => Cys-Gly + L-Glutamate. Glutathione + H2O <=> Cys-Gly + L-Glutamate (R00494, EC 3.4.19.13). Catalysed by gamma-glutamyltranspeptidase / glutathione hydrolase: ggt (VZP55_03325).
Glutathione + L-Amino acid => (5-L-Glutamyl)-L-amino acid + Cys-Gly. Glutathione + L-Amino acid <=> Cys-Gly + (5-L-Glutamyl)-L-amino acid (R01262, EC 2.3.2.2). Catalysed by gamma-glutamyltranspeptidase / glutathione hydrolase: ggt.
R-S-Glutathione => R-S-Cysteinylglycine + L-Glutamate. R-S-Glutathione + H2O <=> R-S-Cysteinylglycine + L-Glutamate (R03916, EC 2.3.2.2). Catalysed by gamma-glutamyltranspeptidase / glutathione hydrolase: ggt.
NADP+ => NADPH. Isocitrate + NADP+ <=> 2-Oxoglutarate + CO2 + NADPH + H+ (R00267, EC 1.1.1.42). Catalysed by isocitrate dehydrogenase: icd (VZP55_30820).
NADP+ => NADPH. 6-Phospho-D-gluconate + NADP+ <=> D-Ribulose 5-phosphate + CO2 + NADPH + H+ (R01528, EC 1.1.1.44). Catalysed by 6-phosphogluconate dehydrogenase: gndA (VZP55_05530).
NADP+ => NADPH. beta-D-Glucose 6-phosphate + NADP+ <=> D-Glucono-1,5-lactone 6-phosphate + NADPH + H+ (R02736, EC 1.1.1.363, 1.1.1.49). Catalysed by glucose-6-phosphate 1-dehydrogenase: zwf (VZP55_05520).
